# RNA biosynthesis > DNA-dependent RNA polymerase (Pol) complexes > Pol V catalytic components > subunit 1

Organism: Miscanthus sinensis
Source: MapMan bin assignment (PLAZA 5.0)

Genes assigned to this bin (3):
- Misin05G013400
- Misin06G389100
- Misin08G049700

Identifier: 15.1.5.1
Parent bin: RNA biosynthesis > DNA-dependent RNA polymerase (Pol) complexes > Pol V catalytic components
